# Protein homeostasis > proteolysis > serine-type peptidase activities > S8-class protease (subtilisin) families > protease (SBT6.1)

Organism: Oryza sativa ssp. japonica
Source: MapMan bin assignment (PLAZA 5.0)

Genes assigned to this bin (1):
- LOC4340224 (subtilisin-like protease SBT6.1)

Identifier: 19.4.2.1.6
Parent bin: Protein homeostasis > proteolysis > serine-type peptidase activities > S8-class protease (subtilisin) families
